DUMP biosynthesis in Belliella buryatensis

Class: Pyrimidine metabolism. Proteins placed by automatic annotation (unreviewed entries).

Sub-pathway: dUMP from dCTP (dUTP route)
Step 2 of 2: dUTP diphosphatase (EC 3.6.1.23). Genes: dut (SAMN06295967_11415, A0A239FZK1)
  dUTP + H2O = dUMP + diphosphate + H(+) [RHEA:10248]
